Propanoyl-CoA degradation in Mycobacterium conspicuum

Class: Metabolic intermediate metabolism. Proteins placed by automatic annotation (unreviewed entries).

Sub-pathway: succinyl-CoA from propanoyl-CoA
Step 3 of 3: methylmalonyl-CoA mutase (EC 5.4.99.2). Genes: mutA (MCNS_22000, A0A1X1TDE9)
  (R)-methylmalonyl-CoA = succinyl-CoA [RHEA:22888]
